Organism: Mus musculus (translated from human by orthology)

Regulation collected from pathway and interaction resources:
- Ar (Androgen receptor) regulates transcription of [this gene product] [HTRIdb; PMID 20610535]
- Foxp3 (Forkhead box protein P3) regulates transcription of [this gene product] [HTRIdb; PMID 20554955]

Target: Mesd
Identifier: Q9ERE7
Protein name: LRP chaperone MESD